One subsystem of EMBL GEMs Thermobacillus composti KWC4, a genome-scale metabolic model of Thermobacillus composti KWC4: 3 reactions and 5 genes.
The model file names no subsystems; reactions are grouped by the subsystem or pathway that their identifiers have in BiGG, VMH, KEGG or MetaCyc, so a group may be only a fragment of its pathway.

1. Glutamine synthetase, EC 6.3.1.2
   ATP + L-Glutamate + Ammonium → ADP + L-Glutamine + H+ + Phosphate  (cytosol)
   Genes: WP_015254632.1 or WP_015255524.1

2. Glutamate synthase (NADPH), EC 1.4.1.13
   2-Oxoglutarate + L-Glutamine + H+ + Nicotinamide adenine dinucleotide phosphate - reduced → 2 L-Glutamate + Nicotinamide adenine dinucleotide phosphate  (cytosol)
   Genes: WP_015255946.1 and WP_041853858.1

3. Glutamate dehydrogenase (NADP), EC 1.4.1.4
   L-Glutamate + H2O + Nicotinamide adenine dinucleotide phosphate ⇌ 2-Oxoglutarate + H+ + Nicotinamide adenine dinucleotide phosphate - reduced + Ammonium  (cytosol)
   Genes: WP_015254026.1

Genes: WP_015254632.1, WP_015255524.1, WP_015254026.1, WP_015255946.1, WP_041853858.1

Subsystem: Glutamate metabolism